Peptidoglycan biosynthesis - Nitrobacter hamburgensis
KEGG pathway nha00550
Organism: Nitrobacter hamburgensis (Prokaryotes > Bacteria > Alphaproteobacteria > Nitrobacter)
Projected from a reference pathway through KEGG orthologs, so not all of it need apply to this organism.
Class: Metabolism > Glycan biosynthesis and metabolism

Reactions
- UDP-N-acetyl-alpha-D-glucosamine => UDP-N-acetyl-3-(1-carboxyvinyl)-D-glucosamine. Phosphoenolpyruvate + UDP-N-acetyl-alpha-D-glucosamine <=> UDP-N-acetyl-3-(1-carboxyvinyl)-D-glucosamine + Orthophosphate (R00660, EC 2.5.1.7). Catalysed by UDP-N-acetylglucosamine 1-carboxyvinyltransferase: Nham_0285.
- UDP-N-acetyl-3-(1-carboxyvinyl)-D-glucosamine => UDP-N-acetylmuramate. UDP-N-acetylmuramate + NAD+ <=> UDP-N-acetyl-3-(1-carboxyvinyl)-D-glucosamine + NADH + H+ (R03191, EC 1.3.1.98). Catalysed by UDP-N-acetylmuramate dehydrogenase: Nham_1282.
- UDP-N-acetylmuramate => UDP-N-acetylmuramoyl-L-alanine. ATP + UDP-N-acetylmuramate + L-Alanine <=> ADP + Orthophosphate + UDP-N-acetylmuramoyl-L-alanine (R03193, EC 6.3.2.8). Catalysed by UDP-N-acetylmuramate--alanine ligase: Nham_1280.
- UDP-N-acetylmuramoyl-L-alanine => UDP-N-acetylmuramoyl-L-alanyl-D-glutamate. ATP + UDP-N-acetylmuramoyl-L-alanine + D-Glutamate <=> ADP + Orthophosphate + UDP-N-acetylmuramoyl-L-alanyl-D-glutamate (R02783, EC 6.3.2.9). Catalysed by UDP-N-acetylmuramoylalanine--D-glutamate ligase: Nham_1277.
- UDP-N-acetylmuramoyl-L-alanyl-gamma-D-glutamyl-L-lysine + D-Alanyl-D-alanine => UDPMurNAc(oyl-L-Ala-D-gamma-Glu-L-Lys-D-Ala-D-Ala). ATP + UDP-N-acetylmuramoyl-L-alanyl-gamma-D-glutamyl-L-lysine + D-Alanyl-D-alanine <=> ADP + Orthophosphate + UDPMurNAc(oyl-L-Ala-D-gamma-Glu-L-Lys-D-Ala-D-Ala) (R04573, EC 6.3.2.10). Catalysed by UDP-N-acetylmuramoyl-tripeptide--D-alanyl-D-alanine ligase: Nham_1275.
- UDPMurNAc(oyl-L-Ala-D-gamma-Glu-L-Lys-D-Ala-D-Ala) + di-trans,poly-cis-Undecaprenyl phosphate => MurAc(oyl-L-Ala-D-gamma-Glu-L-Lys-D-Ala-D-Ala)-diphospho-undecaprenol. UDPMurNAc(oyl-L-Ala-D-gamma-Glu-L-Lys-D-Ala-D-Ala) + di-trans,poly-cis-Undecaprenyl phosphate <=> UMP + MurAc(oyl-L-Ala-D-gamma-Glu-L-Lys-D-Ala-D-Ala)-diphospho-undecaprenol (R05629, EC 2.7.8.13). Catalysed by phospho-N-acetylmuramoyl-pentapeptide-transferase: Nham_1276.
- MurAc(oyl-L-Ala-D-gamma-Glu-L-Lys-D-Ala-D-Ala)-diphospho-undecaprenol => Undecaprenyl-diphospho-N-acetylmuramoyl-(N-acetylglucosamine)-L-alanyl-gamma-D-glutamyl-L-lysyl-D-alanyl-D-alanine. MurAc(oyl-L-Ala-D-gamma-Glu-L-Lys-D-Ala-D-Ala)-diphospho-undecaprenol + UDP-N-acetyl-alpha-D-glucosamine <=> Undecaprenyl-diphospho-N-acetylmuramoyl-(N-acetylglucosamine)-L-alanyl-gamma-D-glutamyl-L-lysyl-D-alanyl-D-alanine + UDP (R05662, EC 2.4.1.227). Catalysed by UDP-N-acetylglucosamine--N-acetylmuramyl-(pentapeptide) pyrophosphoryl-undecaprenol N-acetylglucosamine transferase: Nham_1279.
- UDP-N-acetylmuramoyl-L-alanyl-D-glutamate => UDP-N-acetylmuramoyl-L-alanyl-gamma-D-glutamyl-meso-2,6-diaminopimelate. ATP + UDP-N-acetylmuramoyl-L-alanyl-D-glutamate + meso-2,6-Diaminoheptanedioate <=> ADP + Orthophosphate + UDP-N-acetylmuramoyl-L-alanyl-gamma-D-glutamyl-meso-2,6-diaminopimelate (R02788, EC 6.3.2.13). Catalysed by UDP-N-acetylmuramoyl-L-alanyl-D-glutamate--2,6-diaminopimelate ligase: Nham_1274.
- UDP-N-acetylmuramoyl-L-alanyl-gamma-D-glutamyl-meso-2,6-diaminopimelate + D-Alanyl-D-alanine => UDP-N-acetylmuramoyl-L-alanyl-D-glutamyl-6-carboxy-L-lysyl-D-alanyl-D-alanine. ATP + UDP-N-acetylmuramoyl-L-alanyl-gamma-D-glutamyl-meso-2,6-diaminopimelate + D-Alanyl-D-alanine <=> ADP + Orthophosphate + UDP-N-acetylmuramoyl-L-alanyl-D-glutamyl-6-carboxy-L-lysyl-D-alanyl-D-alanine (R04617, EC 6.3.2.10). Catalysed by UDP-N-acetylmuramoyl-tripeptide--D-alanyl-D-alanine ligase: Nham_1275.
- UDP-N-acetylmuramoyl-L-alanyl-D-glutamyl-6-carboxy-L-lysyl-D-alanyl-D-alanine + di-trans,poly-cis-Undecaprenyl phosphate => Undecaprenyl-diphospho-N-acetylmuramoyl-L-alanyl-D-glutamyl-meso-2,6-diaminopimeloyl-D-alanyl-D-alanine. UDP-N-acetylmuramoyl-L-alanyl-D-glutamyl-6-carboxy-L-lysyl-D-alanyl-D-alanine + di-trans,poly-cis-Undecaprenyl phosphate <=> UMP + Undecaprenyl-diphospho-N-acetylmuramoyl-L-alanyl-D-glutamyl-meso-2,6-diaminopimeloyl-D-alanyl-D-alanine (R05630, EC 2.7.8.13). Catalysed by phospho-N-acetylmuramoyl-pentapeptide-transferase: Nham_1276.
- Undecaprenyl-diphospho-N-acetylmuramoyl-L-alanyl-D-glutamyl-meso-2,6-diaminopimeloyl-D-alanyl-D-alanine => Undecaprenyl-diphospho-N-acetylmuramoyl-(N-acetylglucosamine)-L-alanyl-D-glutamyl-meso-2,6-diaminopimeloyl-D-alanyl-D-alanine. Undecaprenyl-diphospho-N-acetylmuramoyl-L-alanyl-D-glutamyl-meso-2,6-diaminopimeloyl-D-alanyl-D-alanine + UDP-N-acetyl-alpha-D-glucosamine <=> Undecaprenyl-diphospho-N-acetylmuramoyl-(N-acetylglucosamine)-L-alanyl-D-glutamyl-meso-2,6-diaminopimeloyl-D-alanyl-D-alanine + UDP (R05032, EC 2.4.1.227). Catalysed by UDP-N-acetylglucosamine--N-acetylmuramyl-(pentapeptide) pyrophosphoryl-undecaprenol N-acetylglucosamine transferase: Nham_1279.
- UDP-N-acetyl-3-(1-carboxyvinyl)-D-glucosamine => UDP-N-acetylmuramate. UDP-N-acetylmuramate + NADP+ <=> UDP-N-acetyl-3-(1-carboxyvinyl)-D-glucosamine + NADPH + H+ (R03192, EC 1.3.1.98). Catalysed by UDP-N-acetylmuramate dehydrogenase: Nham_1282.
- D-Alanine <=> D-Alanyl-D-alanine. ATP + 2 D-Alanine <=> ADP + Orthophosphate + D-Alanyl-D-alanine (R01150, EC 6.3.2.4). Catalysed by D-alanine-D-alanine ligase: Nham_1283.
- trans,trans-Farnesyl diphosphate => di-trans,poly-cis-Undecaprenyl diphosphate. trans,trans-Farnesyl diphosphate + 8 Isopentenyl diphosphate <=> di-trans,poly-cis-Undecaprenyl diphosphate + 8 Diphosphate (R06447, EC 2.5.1.31). Catalysed by undecaprenyl diphosphate synthase: Nham_1698.
- di-trans,poly-cis-Undecaprenyl diphosphate => di-trans,poly-cis-Undecaprenyl phosphate. di-trans,poly-cis-Undecaprenyl diphosphate + H2O <=> di-trans,poly-cis-Undecaprenyl phosphate + Orthophosphate (R05627, EC 3.6.1.27). Catalysed by undecaprenyl-diphosphatase: Nham_0184; undecaprenyl-diphosphatase: Nham_3725.

Other genes on the map
- Nham_0624: Monofunctional biosynthetic peptidoglycan transglycosylase [K03814; EC 2.4.99.28]
- Nham_1824: Penicillin-binding protein 1A [K05366; EC 2.4.99.28, 3.4.16.4]
- Nham_1403: Penicillin-binding protein 1A [K05366; EC 2.4.99.28, 3.4.16.4]
- Nham_0227: Penicillin-binding protein 1A [K05366; EC 2.4.99.28, 3.4.16.4]
- Nham_2077: Penicillin-binding protein 1C [K05367; EC 2.4.99.28]
- Nham_1273: Peptidoglycan glycosyltransferase [K03587; EC 3.4.16.4]
- Nham_2011: Serine-type D-Ala-D-Ala carboxypeptidase [K07258; EC 3.4.16.4]
